Organism: Centropus bengalensis. Proteins placed by automatic annotation (unreviewed entries).

Sub-pathway: D-glyceraldehyde 3-phosphate and acetaldehyde from 2-deoxy-alpha-D-ribose 1-phosphate
Step 2 of 2: deoxyribose-phosphate aldolase (EC 4.1.2.4). Genes: Dera (CENBEN_R00887, A0A852LFY4)
  2-deoxy-D-ribose 5-phosphate = D-glyceraldehyde 3-phosphate + acetaldehyde [RHEA:12821]

Pathway: 2-deoxy-D-ribose 1-phosphate degradation (carbohydrate degradation) in Centropus bengalensis.
